MapMan bin: RNA biosynthesis > RNA polymerase II-dependent transcription > transcription co-activation > SAGA complex > SPT recruitment module > component SPT20/ADA5
Species: Secale cereale
Database: MapMan bin assignment (PLAZA 5.0)
Identifier: 15.3.4.3.3.3
Parent bin: RNA biosynthesis > RNA polymerase II-dependent transcription > transcription co-activation > SAGA complex > SPT recruitment module

Genes assigned to this bin (1):
- GWHGASIY001706
